Sulfur metabolism - Pseudomonas fulva
KEGG pathway pfv00920
Organism: Pseudomonas fulva (Prokaryotes > Bacteria > other Gammaproteobacteria > Pseudomonas)
Projected from a reference pathway through KEGG orthologs, so not all of it need apply to this organism.
Class: Metabolism > Energy metabolism

Sulfur is an essential element for life and the metabolism of organic sulfur compounds plays an important role in the global sulfur cycle. Sulfur occurs in various oxidation states ranging from +6 in sulfate to -2 in sulfide (H2S). Sulfate reduction can occur in both an energy consuming assimilatory pathway and an energy producing dissimilatory pathway. The assimilatory pathway, which is found in a wide range of organisms, produces reduced sulfur compounds for the biosynthesis of S-containing amino acids and does not lead to direct excretion of sulfide. In the dissimilatory pathway, which is restricted to obligatory anaerobic bacterial and archaeal lineages, sulfate (or sulfur) is the terminal electron acceptor of the respiratory chain producing large quantities of inorganic sulfide. Both pathways start from the activation of sulfate by reaction with ATP to form adenylyl sulfate (APS). In the assimilatory pathway APS is converted to 3'-phosphoadenylyl sulfate (PAPS) and then reduced to sulfite, and sulfite is further reduced to sulfide by the assimilatory sulfite reductase. In the dissimilatory pathway APS is directly reduced to sulfite, and sulfite is further reduced to sulfide by the dissimilatory sulfite reductase. The capacity for oxidation of sulfur is quite widespread among bacteria and archaea, comprising phototrophs and chemolithoautotrophs. The SOX (sulfur-oxidation) system is a well-known sulfur oxidation pathway and is found in both photosynthetic and non-photosynthetic sulfur-oxidizing bacteria. Green sulfur bacteria and purple sulfur bacteria carry out anoxygenic photosynthesis with reduced sulfur compounds such as sulfide and elemental sulfur, as well as thiosulfate (in some species with the SOX system), as the electron donor for photoautotrophic growth. In some chemolithoautotrophic sulfur oxidizers (such as Thiobacillus denitrificans), it has been suggested that dissimilatory sulfur reduction enzymes operate in the reverse direction, forming a sulfur oxidation pathway from sulfite to APS and then to sulfate.

Assimilatory sulfate reduction, sulfate => H2S (module M00176, complete in this genome):
1. Sulfate <=> Adenylyl sulfate. ATP + Sulfate <=> Diphosphate + Adenylyl sulfate (R00529, EC 2.7.7.4). Catalysed by bifunctional enzyme CysN/CysC: Psefu_3655; sulfate adenylyltransferase subunit 2: Psefu_3656.
2. Adenylyl sulfate => 3'-Phosphoadenylyl sulfate. ATP + Adenylyl sulfate <=> ADP + 3'-Phosphoadenylyl sulfate (R00509, EC 2.7.1.25). Catalysed by bifunctional enzyme CysN/CysC: Psefu_3655.
3. 3'-Phosphoadenylyl sulfate => Sulfite. Thioredoxin + 3'-Phosphoadenylyl sulfate <=> Thioredoxin disulfide + Sulfite + Adenosine 3',5'-bisphosphate (R02021, EC 1.8.4.8). Catalysed by phosphoadenosine phosphosulfate reductase: Psefu_2546.
4. Sulfite <=> Hydrogen sulfide. Hydrogen sulfide + 3 NADP+ + 3 H2O <=> Sulfite + 3 NADPH + 3 H+ (R00858, EC 1.8.1.2). Catalysed by sulfite reductase (NADPH) flavoprotein alpha-component: Psefu_3722; sulfite reductase (NADPH) hemoprotein beta-component: Psefu_0548, Psefu_2275.

Cysteine biosynthesis, serine => cysteine (module M00021, complete in this genome):
1. L-Serine => O-Acetyl-L-serine. L-Serine + Acetyl-CoA <=> O-Acetyl-L-serine + CoA (R00586, EC 2.3.1.30). Catalysed by serine O-acetyltransferase: Psefu_1809, Psefu_3305.
2. O-Acetyl-L-serine + Hydrogen sulfide => L-Cysteine. O-Acetyl-L-serine + Hydrogen sulfide <=> L-Cysteine + Acetate (R00897, EC 2.5.1.47). Catalysed by cysteine synthase: Psefu_1909.

Further reactions:
  3-(Methylthio)propanoyl-CoA => 3-(Methylthio)acryloyl-CoA. 3-(Methylthio)propanoyl-CoA + Acceptor <=> 3-(Methylthio)acryloyl-CoA + Reduced acceptor (R11130, EC 1.3.99.41). Catalysed by 3-(methylsulfanyl)propanoyl-CoA dehydrogenase: Psefu_3839, Psefu_3841.
  3'-Phosphoadenylyl sulfate => Adenylyl sulfate. 3'-Phosphoadenylyl sulfate + H2O <=> Adenylyl sulfate + Orthophosphate (R00508, EC 3.1.3.7). Catalysed by 3'(2'), 5'-bisphosphate nucleotidase: Psefu_4069.
  O-Succinyl-L-homoserine + Hydrogen sulfide => Succinate + L-Homocysteine. O-Succinyl-L-homoserine + Hydrogen sulfide <=> L-Homocysteine + Succinate (R01288, EC 2.5.1.-). Catalysed by O-succinylhomoserine sulfhydrylase: Psefu_3062.
  Thiosulfate => Sulfite. Thiosulfate + Cyanide ion <=> Sulfite + Thiocyanate (R01931, EC 2.8.1.1). Catalysed by thiosulfate/3-mercaptopyruvate sulfurtransferase: Psefu_2460, Psefu_4119; thiosulfate sulfurtransferase: Psefu_3949.
  L-Homoserine => O-Succinyl-L-homoserine. Succinyl-CoA + L-Homoserine <=> CoA + O-Succinyl-L-homoserine (R01777, EC 2.3.1.46). Catalysed by homoserine O-acetyltransferase/O-succinyltransferase: Psefu_0302.
  Taurine => Sulfite. Taurine + 2-Oxoglutarate + Oxygen <=> Sulfite + Aminoacetaldehyde + Succinate + CO2 (R05320, EC 1.14.11.17). Catalysed by taurine dioxygenase: Psefu_0231.
  Alkanesulfonate => Sulfite. Alkanesulfonate + Reduced FMN + Oxygen <=> Aldehyde + FMN + Sulfite + H2O (R07210, EC 1.14.14.5). Catalysed by FMN reductase: Psefu_4130; alkanesulfonate monooxygenase: Psefu_4128.
  Methanesulfonic acid => Sulfite. Methanesulfonic acid + Reduced FMN + Oxygen <=> FMN + Sulfite + H2O + Formaldehyde (R10206, EC 1.14.14.34, 1.14.14.5). Catalysed by FMN reductase: Psefu_4130; alkanesulfonate monooxygenase: Psefu_4128.

Other genes on the map:
  Psefu_2405: sulfate ABC transporter, periplasmic sulfate-binding protein [K02048]
  Psefu_4258: sulfate ABC transporter, periplasmic sulfate-binding protein [K23163]
  Psefu_2404: sulfate ABC transporter, inner membrane subunit CysT [K02046]
  Psefu_4259: sulfate ABC transporter, inner membrane subunit CysT [K02046]
  Psefu_2403: sulfate ABC transporter, inner membrane subunit CysW [K02047]
  Psefu_4260: sulfate ABC transporter, inner membrane subunit CysW [K02047]
  Psefu_4261: sulfate ABC transporter, ATPase subunit [K02045; EC 7.3.2.3]
  Psefu_0228: taurine ABC transporter, periplasmic binding protein [K15551]
  Psefu_0230: binding-protein-dependent transport systems inner membrane component [K15552]
  Psefu_0229: Taurine-transporting ATPase [K10831; EC 7.6.2.7]
  Psefu_2463: aliphatic sulfonates family ABC transporter, periplasmic ligand-binding protein [K15553]
  Psefu_4129: aliphatic sulfonates family ABC transporter, periplasmic ligand-binding protein [K15553]
  Psefu_2465: aliphatic sulfonates family ABC transporter, periplasmic ligand-binding protein [K15553]
  Psefu_2407: ABC transporter, periplasmic substrate-binding protein [K15553]
  Psefu_2410: ABC transporter, periplasmic binding protein [K15553]
  Psefu_1298: hypothetical protein [K15553]
  Psefu_4127: binding-protein-dependent transport systems inner membrane component [K15554]
  Psefu_2462: binding-protein-dependent transport systems inner membrane component [K15554]
  Psefu_2408: binding-protein-dependent transport systems inner membrane component [K15554]
  Psefu_1297: binding-protein-dependent transport systems inner membrane component [K15554]
  Psefu_4126: Fe(3+)-transporting ATPase [K15555; EC 7.6.2.14]
  Psefu_2461: Taurine-transporting ATPase [K15555; EC 7.6.2.14]
  Psefu_2409: Taurine-transporting ATPase [K15555; EC 7.6.2.14]
  Psefu_1296: Taurine-transporting ATPase [K15555; EC 7.6.2.14]

Compounds on the reference map, across all species:
Acetate; Succinate; 3'-Phosphoadenylyl sulfate; Adenosine 3',5'-bisphosphate; Sulfate; L-Serine; Acetaldehyde; Sulfur; Sulfite; L-Cysteine; L-Homocysteine; Adenylyl sulfate; Taurine; L-Homoserine; Hydrogen sulfide; Thiosulfate; Methanethiol; Dimethyl sulfide; O-Acetyl-L-serine; O-Succinyl-L-homoserine; Trithionate; Tetrathionate; 2-(Methylthio)ethanesulfonate; S,S-Dimethyl-beta-propiothetin; 3-(Methylthio)propanoate; Dimethyl sulfone; Dimethyl sulfoxide; Methanesulfonic acid; Alkanesulfonate; S-Sulfanylglutathione; Polysulfide; 3-(Methylthio)propanoyl-CoA; 3-(Methylthio)acryloyl-CoA; Protein-trisulfide

Modules complete in this genome:
  Cysteine biosynthesis, serine => cysteine (M00021)
  Assimilatory sulfate reduction, sulfate => H2S (M00176)

Related pathways:
  Glycine, serine and threonine metabolism; Cysteine and methionine metabolism; Methane metabolism; Other carbon fixation pathways
